Pathway: One carbon pool by folate - Rhipicephalus sanguineus (brown dog tick)
KEGG pathway rsan00670
Organism: Rhipicephalus sanguineus (brown dog tick) (Eukaryotes > Animals > other Arthropods > Chelicerates)
Projected from a reference pathway through KEGG orthologs, so not all of it need apply to this organism.
Class: Metabolism > Metabolism of cofactors and vitamins

## C1-unit interconversion, eukaryotes (module M00141, complete in this genome)
Step 1: Tetrahydrofolate <=> 5,10-Methylenetetrahydrofolate. 5,10-Methylenetetrahydrofolate + Glycine + H2O <=> Tetrahydrofolate + L-Serine (R00945, EC 2.1.2.1). Catalysed by glycine hydroxymethyltransferase: 119393752, Shmt (119399944).
Step 2: 5,10-Methylenetetrahydrofolate <=> 5,10-Methenyltetrahydrofolate. 5,10-Methylenetetrahydrofolate + NADP+ <=> 5,10-Methenyltetrahydrofolate + NADPH (R01220, EC 1.5.1.5). Catalysed by methylenetetrahydrofolate dehydrogenase (NADP+) / methenyltetrahydrofolate cyclohydrolase / formyltetrahydrofolate synthetase: pug (119401378). Alternatively: 5,10-Methylenetetrahydrofolate + NAD+ <=> 5,10-Methenyltetrahydrofolate + NADH (R01218, EC 1.5.1.15). Catalysed by methylenetetrahydrofolate dehydrogenase(NAD+) / 5,10-methenyltetrahydrofolate cyclohydrolase: Nmdmc (119401677).
Step 3: 5,10-Methenyltetrahydrofolate <=> 10-Formyltetrahydrofolate. 5,10-Methenyltetrahydrofolate + H2O <=> 10-Formyltetrahydrofolate + H+ (R01655, EC 3.5.4.9). Catalysed by methylenetetrahydrofolate dehydrogenase (NADP+) / methenyltetrahydrofolate cyclohydrolase / formyltetrahydrofolate synthetase: pug; methylenetetrahydrofolate dehydrogenase(NAD+) / 5,10-methenyltetrahydrofolate cyclohydrolase: Nmdmc.
Step 4: 10-Formyltetrahydrofolate <=> Tetrahydrofolate. Tetrahydrofolate + Formate + ATP <=> ADP + Orthophosphate + 10-Formyltetrahydrofolate (R00943, EC 6.3.4.3). Catalysed by methylenetetrahydrofolate dehydrogenase (NADP+) / methenyltetrahydrofolate cyclohydrolase / formyltetrahydrofolate synthetase: pug.

## Methionine degradation (module M00035, complete in this genome)
Step 1: L-Methionine => S-Adenosyl-L-methionine. Orthophosphate + Diphosphate + S-Adenosyl-L-methionine <=> ATP + L-Methionine + H2O (R00177, EC 2.5.1.6). Catalysed by S-adenosylmethionine synthetase: 119382814, 119402341, 119402373.
Step 2: S-Adenosyl-L-methionine => S-Adenosyl-L-homocysteine. S-Adenosyl-L-methionine + DNA cytosine <=> S-Adenosyl-L-homocysteine + 5-Methylcytosine in DNA (R04858, EC 2.1.1.37). Catalysed by DNA (cytosine-5)-methyltransferase 1: 119387663, 119390340, 119406980.
Step 3: S-Adenosyl-L-homocysteine => L-Homocysteine. S-Adenosyl-L-homocysteine + H2O <=> Adenosine + L-Homocysteine (R00192, EC 3.13.2.1). Catalysed by adenosylhomocysteinase: Ahcy (119376357), 119406943.
Step 4: L-Serine + L-Homocysteine => L-Cystathionine. L-Serine + L-Homocysteine <=> L-Cystathionine + H2O (R01290, EC 4.2.1.22). Catalysed by cystathionine beta-synthase: 119376740, 119393202.

## Betaine biosynthesis, choline => betaine (module M00555, complete in this genome)
Step 1: Choline => Betaine aldehyde. Choline + Acceptor <=> Betaine aldehyde + Reduced acceptor (R01025, EC 1.1.99.1). Catalysed by choline dehydrogenase: 119391876.
Step 2: Betaine aldehyde => Betaine. Betaine aldehyde + NAD+ + H2O <=> Betaine + NADH + 2 H+ (R02565, EC 1.2.1.8). Catalysed by aldehyde dehydrogenase family 7 member A1: Aldh7A1 (119389294). Alternatively: Betaine aldehyde + NADP+ + H2O <=> Betaine + NADPH + 2 H+ (R02566, EC 1.2.1.8). Catalysed by aldehyde dehydrogenase family 7 member A1: Aldh7A1.

## Betaine metabolism, animals, betaine => glycine (module M00974, complete in this genome)
Step 1: Betaine => N,N-Dimethylglycine. Betaine + L-Homocysteine <=> N,N-Dimethylglycine + L-Methionine (R02821, EC 2.1.1.5). Catalysed by betaine-homocysteine S-methyltransferase: 119387357, 119387358.
Step 2: N,N-Dimethylglycine => Sarcosine. N,N-Dimethylglycine + Tetrahydrofolate + Electron-transferring flavoprotein <=> Sarcosine + 5,10-Methylenetetrahydrofolate + Reduced electron-transferring flavoprotein (R01565, EC 1.5.8.4). Catalysed by dimethylglycine dehydrogenase: 119387354, 119387359.
Step 3: Sarcosine => Glycine. Sarcosine + Tetrahydrofolate + Electron-transferring flavoprotein <=> Glycine + 5,10-Methylenetetrahydrofolate + Reduced electron-transferring flavoprotein (R00611, EC 1.5.8.3). Catalysed by sarcosine dehydrogenase: Sardh (119394083).

## Further reactions
  L-Cystathionine => L-Cysteine. L-Cystathionine + H2O <=> L-Cysteine + Ammonia + 2-Oxobutanoate (R01001, EC 4.4.1.1). Catalysed by cystathionine gamma-lyase: Cth (119405062).
  5-Methyltetrahydrofolate <=> Tetrahydrofolate. 5-Methyltetrahydrofolate + L-Homocysteine <=> Tetrahydrofolate + L-Methionine (R00946, EC 2.1.1.13). Catalysed by 5-methyltetrahydrofolate--homocysteine methyltransferase: 119375018.
  Tetrahydrofolate <=> 5,10-Methylenetetrahydrofolate. [Protein]-S8-aminomethyldihydrolipoyllysine + Tetrahydrofolate <=> Dihydrolipoylprotein + 5,10-Methylenetetrahydrofolate + Ammonia (R04125, EC 2.1.2.10). Catalysed by glycine cleavage system T protein (aminomethyltransferase): 119406851.
  5,10-Methylenetetrahydrofolate <=> Dihydrofolate. dUMP + 5,10-Methylenetetrahydrofolate <=> Dihydrofolate + dTMP (R02101, EC 2.1.1.45). Catalysed by thymidylate synthase: 119396056.
  Dihydrofolate <=> Tetrahydrofolate. Tetrahydrofolate + NAD+ <=> Dihydrofolate + NADH + H+ (R00936, EC 1.5.1.3). Catalysed by dihydrofolate reductase: Dhfr (119399853).
  Dihydrofolate <=> Tetrahydrofolate. Tetrahydrofolate + NADP+ <=> Dihydrofolate + NADPH + H+ (R00939, EC 1.5.1.3). Catalysed by dihydrofolate reductase: Dhfr.
  5,10-Methenyltetrahydrofolate => Folinic acid. Folinic acid <=> 5,10-Methenyltetrahydrofolate + H2O (R02300, EC 2.1.2.10). Catalysed by glycine cleavage system T protein (aminomethyltransferase): 119406851.
  Folinic acid => 5,10-Methenyltetrahydrofolate. ATP + Folinic acid + H+ <=> ADP + Orthophosphate + 5,10-Methenyltetrahydrofolate (R02301, EC 6.3.3.2). Catalysed by 5-formyltetrahydrofolate cyclo-ligase: 119376455, 119377050.
  5,10-Methenyltetrahydrofolate <=> 5-Formiminotetrahydrofolate. 5-Formiminotetrahydrofolate + H+ <=> 5,10-Methenyltetrahydrofolate + Ammonia (R02302, EC 4.3.1.4). Catalysed by glutamate formiminotransferase / formiminotetrahydrofolate cyclodeaminase: 119387086.
  5-Formiminotetrahydrofolate <=> Tetrahydrofolate. 5-Formiminotetrahydrofolate + L-Glutamate <=> Tetrahydrofolate + N-Formimino-L-glutamate (R02287, EC 2.1.2.5). Catalysed by glutamate formiminotransferase / formiminotetrahydrofolate cyclodeaminase: 119387086.
  5,10-Methenyltetrahydrofolate => Tetrahydrofolate. 5'-Phosphoribosylglycinamide + 5,10-Methenyltetrahydrofolate + H2O <=> 5'-Phosphoribosyl-N-formylglycinamide + Tetrahydrofolate (R04326, EC 2.1.2.2). Catalysed by phosphoribosylamine--glycine ligase / phosphoribosylglycinamide formyltransferase / phosphoribosylformylglycinamidine cyclo-ligase: Gart (119401292).
  Folinic acid => Tetrahydrofolate. Folinic acid + L-Glutamate <=> Tetrahydrofolate + N-Formyl-L-glutamate (R03189, EC 2.1.2.5). Catalysed by glutamate formiminotransferase / formiminotetrahydrofolate cyclodeaminase: 119387086.
  10-Formyltetrahydrofolate => Tetrahydrofolate. 10-Formyltetrahydrofolate + NADP+ + H2O <=> Tetrahydrofolate + CO2 + NADPH + H+ (R00941, EC 1.5.1.6). Catalysed by formyltetrahydrofolate dehydrogenase: 119406860.
  10-Formyltetrahydrofolate <=> Tetrahydrofolate. 10-Formyltetrahydrofolate + 5'-Phosphoribosylglycinamide <=> Tetrahydrofolate + 5'-Phosphoribosyl-N-formylglycinamide (R04325, EC 2.1.2.2). Catalysed by phosphoribosylamine--glycine ligase / phosphoribosylglycinamide formyltransferase / phosphoribosylformylglycinamidine cyclo-ligase: Gart.
  10-Formyltetrahydrofolate <=> Tetrahydrofolate. 10-Formyltetrahydrofolate + 1-(5'-Phosphoribosyl)-5-amino-4-imidazolecarboxamide <=> Tetrahydrofolate + 1-(5'-Phosphoribosyl)-5-formamido-4-imidazolecarboxamide (R04560, EC 2.1.2.3). Catalysed by phosphoribosylaminoimidazolecarboxamide formyltransferase / IMP cyclohydrolase: 119393114, 119394175.
  Glycine + S-Adenosyl-L-methionine => Sarcosine + S-Adenosyl-L-homocysteine. S-Adenosyl-L-methionine + Glycine <=> S-Adenosyl-L-homocysteine + Sarcosine (R00367, EC 2.1.1.20). Catalysed by glycine N-methyltransferase: 119374547.
  L-Homocysteine => L-Methionine. S-Methyl-L-methionine + L-Homocysteine <=> 2 L-Methionine (R11063, EC 2.1.1.10). Catalysed by homocysteine S-methyltransferase: 119386635, 119386639, 119388760.
  Folate => Tetrahydrofolate. Tetrahydrofolate + 2 NAD+ <=> Folate + 2 NADH + 2 H+ (R00937, EC 1.5.1.3). Catalysed by dihydrofolate reductase: Dhfr.
  Folate => Tetrahydrofolate. Tetrahydrofolate + 2 NADP+ <=> Folate + 2 NADPH + 2 H+ (R00940, EC 1.5.1.3). Catalysed by dihydrofolate reductase: Dhfr.
  Folate <=> Dihydrofolate. Dihydrofolate + NAD+ <=> Folate + NADH + H+ (R02235, EC 1.5.1.3). Catalysed by dihydrofolate reductase: Dhfr.
  Folate <=> Dihydrofolate. Dihydrofolate + NADP+ <=> Folate + NADPH + H+ (R02236, EC 1.5.1.3). Catalysed by dihydrofolate reductase: Dhfr.

## Other genes on the map
  119405269: glycine dehydrogenase (decarboxylating), mitochondrial [K00281; EC 1.4.4.2]
  119396532: dihydrolipoyl dehydrogenase, mitochondrial [K00382; EC 1.8.1.4]
  ppl (119374221): glycine cleavage system H protein isoform X1 [K02437]

## Modules complete in this genome
  Methionine degradation (M00035)
  C1-unit interconversion, eukaryotes (M00141)
  Cysteine biosynthesis, homocysteine + serine => cysteine (M00338)
  Betaine biosynthesis, choline => betaine (M00555)
  Glycine cleavage system (M00621)
  Betaine metabolism, animals, betaine => glycine (M00974)
